# Cell wall organisation > cell wall proteins > hydroxyproline-rich glycoprotein activities > arabinogalactan-protein activities > arabinogalactan protein glycosylation

Organism: Lolium perenne
Source: MapMan bin assignment (PLAZA 5.0)

Cell wall organisation > cell wall proteins > hydroxyproline-rich glycoprotein activities > arabinogalactan-protein activities > arabinogalactan protein glycosylation > hydroxyproline O-galactosyltransferase (GALT) (8):
V3.Lp_chr2_0G10560, V3.Lp_chr2_0G10568, V3.Lp_chr3_0G11564, V3.Lp_chr4_0G3376, V3.Lp_chr4_0G3402, V3.Lp_chr4_0G7786, V3.Lp_chr5_0G2292, V3.Lp_chr7_0.1G7530

Cell wall organisation > cell wall proteins > hydroxyproline-rich glycoprotein activities > arabinogalactan-protein activities > arabinogalactan protein glycosylation > hydroxyproline-O-galactosyltransferase (HPGT) (1):
- V3.Lp_chr7_0.1G6154

Identifier: 21.4.1.1.5
Parent bin: Cell wall organisation > cell wall proteins > hydroxyproline-rich glycoprotein activities > arabinogalactan-protein activities
Child terms with annotated genes: Cell wall organisation > cell wall proteins > hydroxyproline-rich glycoprotein activities > arabinogalactan-protein activities > arabinogalactan protein glycosylation > hydroxyproline O-galactosyltransferase (GALT) (8); Cell wall organisation > cell wall proteins > hydroxyproline-rich glycoprotein activities > arabinogalactan-protein activities > arabinogalactan protein glycosylation > hydroxyproline-O-galactosyltransferase (HPGT) (1)
